Pathway: Alanine, aspartate and glutamate metabolism - Labrenzia sp. THAF35
KEGG pathway labt00250
Organism: Labrenzia sp. THAF35 (Prokaryotes > Bacteria > Alphaproteobacteria > Labrenzia)
The steps and any description are KEGG's general ones. This genome's genes are matched to them by orthology.
Class: Metabolism > Amino acid metabolism

GABA (gamma-Aminobutyrate) shunt (module M00027, partly present)
Step 1: L-Glutamate => 4-Aminobutanoate. Reaction R00261. No gene is listed for this step.
Step 2: 4-Aminobutanoate <=> Succinate semialdehyde. 4-Aminobutanoate + Pyruvate <=> Succinate semialdehyde + L-Alanine (R10178, EC 2.6.1.96). Catalysed by 4-aminobutyrate---pyruvate transaminase: tpa2 (FIU93_01860).
Step 3: Succinate semialdehyde => Succinate. Succinate semialdehyde + NAD+ + H2O <=> Succinate + NADH + H+ (R00713, EC 1.2.1.16). Catalysed by succinate-semialdehyde dehydrogenase / glutarate-semialdehyde dehydrogenase: davD1 (FIU93_09640), davD2 (FIU93_22260), gabD2 (FIU93_27590), araE (FIU93_30955). Alternatively: Succinate semialdehyde + NADP+ + H2O <=> Succinate + NADPH + H+ (R00714, EC 1.2.1.16, 1.2.1.79). Catalysed by succinate-semialdehyde dehydrogenase / glutarate-semialdehyde dehydrogenase: davD1, davD2, gabD2, araE.

Further reactions
  L-Glutamate <=> Ammonia + 2-Oxoglutarate. L-Glutamate + NAD+ + H2O <=> 2-Oxoglutarate + Ammonia + NADH + H+ (R00243, EC 1.4.1.2). Catalysed by glutamate dehydrogenase: gdhB (FIU93_06435).
  L-Glutamate <=> Ammonia + 2-Oxoglutarate. L-Glutamate + NADP+ + H2O <=> 2-Oxoglutarate + Ammonia + NADPH + H+ (R00248, EC 1.4.1.13). Catalysed by glutamate synthase (NADPH) large chain: gltB2 (FIU93_10100); glutamate synthase (NADPH) small chain: gltB1 (FIU93_10095).
  L-Glutamine + 2-Oxoglutarate => L-Glutamate. 2 L-Glutamate + NADP+ <=> L-Glutamine + 2-Oxoglutarate + NADPH + H+ (R00114, EC 1.4.1.13). Catalysed by glutamate synthase (NADPH) large chain: gltB2; glutamate synthase (NADPH) small chain: gltB1.
  L-Glutamate => L-Glutamine. ATP + L-Glutamate + Ammonia <=> ADP + Orthophosphate + L-Glutamine (R00253, EC 6.3.1.2). Catalysed by glutamine synthetase: puuA1 (FIU93_01610), puuA2 (FIU93_01620), glnA1 (FIU93_11495), glnA2 (FIU93_19225).
  L-Glutamine => Ammonia + L-Glutamate. L-Glutamine + H2O <=> L-Glutamate + Ammonia (R00256, EC 3.5.1.2, 6.3.5.5). Catalysed by glutaminase: glsA (FIU93_03575); carbamoyl-phosphate synthase large subunit: carB (FIU93_13655), FIU93_30465; carbamoyl-phosphate synthase small subunit: carA1 (FIU93_13670); phosphoribosylformylglycinamidine synthase subunit PurQ / glutaminase: purQ (FIU93_16775).
  L-Glutamine => Carbamoyl phosphate. 2 ATP + L-Glutamine + HCO3- + H2O <=> 2 ADP + Orthophosphate + L-Glutamate + Carbamoyl phosphate (R00575, EC 6.3.5.5). Catalysed by carbamoyl-phosphate synthase large subunit: carB, FIU93_30465; carbamoyl-phosphate synthase small subunit: carA1.
  L-Glutamine => D-Glucosamine 6-phosphate. L-Glutamine + D-Fructose 6-phosphate <=> L-Glutamate + D-Glucosamine 6-phosphate (R00768, EC 2.6.1.16). Catalysed by glutamine---fructose-6-phosphate transaminase (isomerizing): nodM (FIU93_19980), glmS (FIU93_21455).
  L-Glutamine => 5-Phosphoribosylamine. 5-Phosphoribosylamine + Diphosphate + L-Glutamate <=> L-Glutamine + 5-Phospho-alpha-D-ribose 1-diphosphate + H2O (R01072, EC 2.4.2.14). Catalysed by amidophosphoribosyltransferase: purF (FIU93_23935).
  (S)-1-Pyrroline-5-carboxylate <=> L-Glutamate. (S)-1-Pyrroline-5-carboxylate + NAD+ + 2 H2O <=> L-Glutamate + NADH + H+ (R00707, EC 1.2.1.88). Catalysed by RHH-type transcriptional regulator, proline utilization regulon repressor / proline dehydrogenase / delta 1-pyrroline-5-carboxylate dehydrogenase: putA (FIU93_02365).
  (S)-1-Pyrroline-5-carboxylate <=> L-Glutamate. (S)-1-Pyrroline-5-carboxylate + NADP+ + 2 H2O <=> L-Glutamate + NADPH + H+ (R00708, EC 1.2.1.88). Catalysed by RHH-type transcriptional regulator, proline utilization regulon repressor / proline dehydrogenase / delta 1-pyrroline-5-carboxylate dehydrogenase: putA.
  Pyruvate => L-Alanine. L-Alanine + NAD+ + H2O <=> Pyruvate + Ammonia + NADH + H+ (R00396, EC 1.4.1.1). Catalysed by alanine dehydrogenase: ald1 (FIU93_15410).
  L-Alanine => Pyruvate. L-Alanine + Glyoxylate <=> Pyruvate + Glycine (R00369, EC 2.6.1.44). Catalysed by alanine-glyoxylate transaminase / serine-glyoxylate transaminase / serine-pyruvate transaminase: FIU93_04565.
  L-Aspartate <=> Oxaloacetate. L-Aspartate + 2-Oxoglutarate <=> Oxaloacetate + L-Glutamate (R00355, EC 2.6.1.1). Catalysed by aspartate aminotransferase: FIU93_13590.
  L-Aspartate => Oxaloacetate. L-Aspartate + H2O + Oxygen <=> Oxaloacetate + Ammonia + Hydrogen peroxide (R00357, EC 1.4.3.16). Catalysed by L-aspartate oxidase: nadB (FIU93_00300).
  L-Aspartate <=> L-Asparagine. ATP + L-Aspartate + L-Glutamine + H2O <=> AMP + Diphosphate + L-Asparagine + L-Glutamate (R00578, EC 6.3.5.4). Catalysed by asparagine synthase (glutamine-hydrolysing): asnB (FIU93_17895).
  L-Aspartate => N6-(1,2-Dicarboxyethyl)-AMP. GTP + IMP + L-Aspartate <=> GDP + Orthophosphate + N6-(1,2-Dicarboxyethyl)-AMP (R01135, EC 6.3.4.4). Catalysed by adenylosuccinate synthase: purA (FIU93_10575).
  N6-(1,2-Dicarboxyethyl)-AMP => Fumarate. N6-(1,2-Dicarboxyethyl)-AMP <=> Fumarate + AMP (R01083, EC 4.3.2.2). Catalysed by adenylosuccinate lyase: purB (FIU93_16830).
  L-Aspartate => N-Carbamoyl-L-aspartate. Carbamoyl phosphate + L-Aspartate <=> Orthophosphate + N-Carbamoyl-L-aspartate (R01397, EC 2.1.3.2). Catalysed by aspartate carbamoyltransferase catalytic subunit: pyrB (FIU93_23410).
  L-Aspartate => N-(L-Arginino)succinate. ATP + L-Citrulline + L-Aspartate <=> AMP + Diphosphate + N-(L-Arginino)succinate (R01954, EC 6.3.4.5). Catalysed by argininosuccinate synthase: argG (FIU93_08315).
  N-(L-Arginino)succinate => Fumarate. N-(L-Arginino)succinate <=> Fumarate + L-Arginine (R01086, EC 4.3.2.1). Catalysed by argininosuccinate lyase: argH1 (FIU93_06250).
